Organism: Algoriphagus machipongonensis. Proteins placed by automatic annotation (unreviewed entries).

Sub-pathway: D-glyceraldehyde 3-phosphate and glycerone phosphate from D-glucose
Step 2 of 4: glucose-6-phosphate isomerase (EC 5.3.1.9). Genes: pgi (ALPR1_08248, A3I1D4)
  alpha-D-glucose 6-phosphate = beta-D-fructose 6-phosphate [RHEA:11816]
Step 3 of 4: 6-phosphofructokinase (EC 2.7.1.11). Genes: pfkA (ALPR1_15049, A3I0G1), pfkA (ALPR1_14274, A3I345)
  beta-D-fructose 6-phosphate + ATP = beta-D-fructose 1,6-bisphosphate + ADP + H(+) [RHEA:16109]
Step 4 of 4: fructose-bisphosphate aldolase (EC 4.1.2.13). Genes: ALPR1_14279 (A3I346)
  beta-D-fructose 1,6-bisphosphate = D-glyceraldehyde 3-phosphate + dihydroxyacetone phosphate [RHEA:14729]

Sub-pathway: D-glyceraldehyde 3-phosphate from glycerone phosphate
Step 1 of 1: triose-phosphate isomerase (EC 5.3.1.1). Genes: tpiA (ALPR1_03185, A3HVP0)
  D-glyceraldehyde 3-phosphate = dihydroxyacetone phosphate [RHEA:18585]

Sub-pathway: pyruvate from D-glyceraldehyde 3-phosphate
Step 2 of 5: phosphoglycerate kinase (EC 2.7.2.3). Genes: pgk (ALPR1_05335, A3HYI3)
  (2R)-3-phosphoglycerate + ATP = (2R)-3-phospho-glyceroyl phosphate + ADP [RHEA:14801]
Step 3 of 5: phosphoglycerate mutase (2,3-diphosphoglycerate-dependent) (EC 5.4.2.11); phosphoglycerate mutase (2,3-diphosphoglycerate-independent) (EC 5.4.2.12). Genes: gpmI (ALPR1_00630, A3HU79)
  (2R)-2-phosphoglycerate = (2R)-3-phosphoglycerate [RHEA:15901]
Step 4 of 5: phosphopyruvate hydratase (EC 4.2.1.11). Genes: eno (ALPR1_19473, A3HXC6)
  (2R)-2-phosphoglycerate = phosphoenolpyruvate + H2O [RHEA:10164]
Step 5 of 5: pyruvate kinase (EC 2.7.1.40). Genes: ALPR1_15089 (A3I0G9)
  pyruvate + ATP = phosphoenolpyruvate + ADP + H(+) [RHEA:18157]

Pathway: glycolysis (carbohydrate degradation) in Algoriphagus machipongonensis.
